phenolic malonylglucosides biosynthesis

Organism: Capsella grandiflora
Source: CgrandifloraCyc enzyme list, placed on PMN pathways by enzyme name (computationally predicted pathway/genome database)

Identifier: PWY-6930
Pathway class: Aromatic Compound Biosynthesis; Metabolic Clusters
Evidence in the reference record: experimental
References: PMID 15860007, 20626660

Summary (from the reference record of this pathway):
General Background Plants must confront many different dangerous xenobiotic compounds in their environments. Often, plant enzymes modify these compounds to change their reactivity and/or subcellular localization in order to render them less toxic [PMID 20626660]. Glycosylation, glutathione conjugation, sulfonylation, and other modifications have been observed in many plant species and their role in detoxification has been compared to xenobiotic modifications that take place in the liver [PMID 7894495]. Sometimes, multiple modifications may be introduced sequentially, such as the glycosylation followed by malonylation depicted in this pathway [PMID 6303788, 1832837, 20626660, 11598135]. About This Pathway Naphthols are phenolic xenobiotic compounds that may be encountered in the soil by plants. Studies on tobacco cultured cells indicate that naphthols are harmful. Not surprisingly, tobacco, as well as several other plant species, including Arabidopsis thaliana, Medicago truncatula, and Oryza sativa (rice) modify naphthols forming compounds such as 2-naphthol 6'-O-malonylglucoside [PMID 15860007, 20626660]. In this pathway, glucosyl moieties are first introduced by glucosyltransferases. When plants are grown in liquid media, glucosylated naphthols are excreted into the solution by some plant species, including Arabidopsis and tobacco [PMID 20626660]. However, malonyltransferases, such as two enzymes identified in Arabidopsis (PMaT1 and PMaT2) and one in tobacco can further modify the glucosylated naphthols to produce malonylated glucosides. In contrast to the glucosides, these doubly modified compounds appear to be retained within plants, presumably within the vacuole [PMID 20626660]. The compounds present in this pathway represent a subset of the products that can be formed by PMaT1 and PMaT2 in vitro. Further work will be required to understand the biologically relevant substrates of these enzymes and to gain a better understanding of how both glycosylation and subsequent malonylation of compounds contribute to plant defense against both xenobiotics and endogenously produced harmful compounds [PMID 20626660].

Steps:
1. 2-naphthol + UDP-α-D-glucose => 2-naphthol glucoside + UDP + H+ (EC 2.4.1.35; RXN-12696)
   no enzyme is linked to this step in the database
2. 2-naphthol glucoside + malonyl-CoA => 2-naphthol 6'-O-malonylglucoside + coenzyme A (EC 2.3.1; RXN-12695)
   enzyme: 2-naphthol glucoside glucoside 6'-O malonyltransferase, encoded by Cagra.7592s0001, Cagra.7592s0002, Cagra.2613s0002, Cagra.8130s0001, Cagra.8130s0002, Cagra.2714s0001, Cagra.4849s0020
3. 1-naphthol + UDP-α-D-glucose => 1-naphthol glucoside + UDP + H+ (EC 2.4.1.35; RXN-12698)
   no enzyme is linked to this step in the database
4. 1-naphthol glucoside + malonyl-CoA => 1-naphthol 6'-O-malonylglucoside + coenzyme A (EC 2.3.1; RXN-12697)
   enzyme: 1-naphthol glucoside glucoside 6'-O malonyltransferase, encoded by Cagra.7592s0001, Cagra.7592s0002, Cagra.2613s0002, Cagra.8130s0001, Cagra.8130s0002, Cagra.2714s0001, Cagra.4849s0020
5. 4-methylumbelliferyl glucoside + malonyl-CoA => 4-methylumbelliferone 6'-O-malonylglucoside + coenzyme A (EC 2.3.1; RXN-12699)
   enzyme: 4-methylumbelliferyl glucoside 6'-O malonyltransferase, encoded by Cagra.7592s0001, Cagra.7592s0002, Cagra.2613s0002, Cagra.8130s0001, Cagra.8130s0002, Cagra.2714s0001, Cagra.4849s0020

Genes (7): Cagra.7592s0001, Cagra.7592s0002, Cagra.2613s0002, Cagra.8130s0001, Cagra.8130s0002, Cagra.2714s0001, Cagra.4849s0020
